RNA biosynthesis > RNA polymerase II-dependent transcription > transcription co-activation > TFIId complex > component TAF2
Triticum turgidum, MapMan bin assignment (PLAZA 5.0)

Identifier: 15.3.4.2.3
Parent bin: RNA biosynthesis > RNA polymerase II-dependent transcription > transcription co-activation > TFIId complex

Genes assigned to this bin (1):
- TRITD5Bv1G125500
